Organism: Cajanus Cajan
Source: PigeonpeaCyc enzyme list, placed on PMN pathways by enzyme name (computationally predicted pathway/genome database)

Steps:
1. α-amyrin + NADPH + dioxygen + H+ => uvaol + NADP+ + H2O (EC 1.14.13)
   enzyme: beta-amyrin 28-monooxygenase, encoded by CAJAN_20481.1, CAJAN_38523.1, CAJAN_23218.1, CAJAN_23220.1
2. uvaol + NADPH + dioxygen + H+ => ursolic aldehyde + NADP+ + 2 H2O (EC 1.14.19)
   enzyme: beta-amyrin 28-monooxygenase, encoded by CAJAN_20481.1, CAJAN_38523.1, CAJAN_23218.1, CAJAN_23220.1
3. ursolic aldehyde + NADPH + dioxygen + H+ => ursolate + NADP+ + H2O (EC 1.14.13)
   enzyme: beta-amyrin 28-monooxygenase, encoded by CAJAN_20481.1, CAJAN_38523.1, CAJAN_23218.1, CAJAN_23220.1

Genes (4): CAJAN_20481.1, CAJAN_38523.1, CAJAN_23218.1, CAJAN_23220.1

The pathway described above is: ursolate biosynthesis

Identifier: PWY-7068
Pathway class: Triterpenoid Biosynthesis
Linked pathways: α-amyrin -> α-amyrin biosynthesis
Evidence in the reference record: computational

Summary (from the reference record of this pathway):
Ursolate is a pentacyclic triterpenoic acid that occurs naturally in many plants. As many other triterpenoids ursolate (ursolic acid) has been reported to exhibit a variety of pharmacological effects such as antibacterial and cytotoxic activity [PMID 18835348], preventing and treatment of various cancers [PMID 22427843] [PMID 22549898], anti-human immunodeficiency virus (HIV) activities [PMID 19520182] and is considered as potential anti-Alzheimer's disease therapeutic [PMID 22430119]. The cyclization of 2,3-oxidosqualene to form α-amyrin in this pathway is catalyzed by a oxidosqualene cyclase (α-amyrin synthase) (see epoxysqualene biosynthesis). A microsomal cytochrome P450-dependent oxidase (CYP716A12) catalyzes a series of oxidation reactions at C-28 of the α-amyrin backbone which results in the formation of ursolate through the intermediates uvaol and probably ursolic aldehyde. The multifunctional α-amyrin 28-oxidase (CYP716A12) was not only able to carry out the three sequential oxidation steps from α-amyrin towards ursolate but was also found to catalyze the three-step-oxidation of both lupeol to form betulinate (acting as lupeol 28-oxidase, see betulinate biosynthesis) and β-amyrin to biosynthesize oleanolate (acting as β-amyrin 28-oxidase, see oleanolate biosynthesis) [PMID 22039103]. Besides the multifunctional Medicago lupeol 28-oxidase another cytochrome P450-dependent oxidase (CYP716A15) has been identified in Vitis vinifera through coexpression analysis and shown to catalyze the same series of oxidations on C-28 of the α-amyrin core structure to form ursolate [PMID 22039103]. Such multifunctional cytochrome P450's functionalizing substrate backbones with a series of oxidative steps have also been reported in the formation of another triterpenoid, i.e. glycyrrhetinate (see glycyrrhetinate biosynthesis) where β-amyrin 11-oxidase (CYP88D6) and 11-oxo-β-amyrin 30-oxidase (CYP72A154) have been shown to carry out a sequential two (on C-11) and three-step substrate oxidation (on C-30), respectively [PMID 18779566] [PMID 22128119].
